A6HCG2
Organism: Rattus norvegicus (translated from human by orthology)
Identifier: A6HCG2

Regulation collected from pathway and interaction resources:
Binding partners, no direction known: Piga [BioGRID, HINT, HPRD, IntAct, SPIKE; PMID 8900170, 10944123, 33961781, 9463366, 16189514]; Pigq [HINT, HPRD, IntAct, SPIKE; PMID 33961781, 9463366, 16189514]